# Nicotinate and nicotinamide metabolism - Xanthomonas arboricola
KEGG pathway xar00760
Organism: Xanthomonas arboricola (Prokaryotes > Bacteria > other Gammaproteobacteria > Xanthomonas)
The steps and any description are KEGG's general ones. This genome's genes are matched to them by orthology.
Class: Metabolism > Metabolism of cofactors and vitamins

NAD biosynthesis, aspartate => quinolinate => NAD (module M00115, partly present):
1. L-Aspartate => Iminoaspartate. Reaction R00481 or R07410 or R07407. No gene is listed for this step.
2. Iminoaspartate => Quinolinate. Reaction R04292. No gene is listed for this step.
3. Quinolinate => Nicotinate D-ribonucleotide. Nicotinate D-ribonucleotide + Diphosphate + CO2 <=> Quinolinate + 5-Phospho-alpha-D-ribose 1-diphosphate (R03348, EC 2.4.2.19). Catalysed by nicotinate-nucleotide pyrophosphorylase (carboxylating): XB05_08090.
4. Nicotinate D-ribonucleotide <=> Deamino-NAD+. ATP + Nicotinate D-ribonucleotide <=> Diphosphate + Deamino-NAD+ (R03005, EC 2.7.7.1, 2.7.7.18). Catalysed by nicotinate-nucleotide adenylyltransferase: XB05_08720; bifunctional NMN adenylyltransferase/nudix hydrolase: XB05_20415.
5. Deamino-NAD+ => NAD+. ATP + Deamino-NAD+ + L-Glutamine + H2O <=> AMP + Diphosphate + NAD+ + L-Glutamate (R00257, EC 6.3.5.1). Catalysed by NAD+ synthase (glutamine-hydrolysing): XB05_10775.

Further reactions:
Succinate semialdehyde => Succinate. Succinate semialdehyde + NAD+ + H2O <=> Succinate + NADH + H+ (R00713, EC 1.2.1.16). Catalysed by succinate-semialdehyde dehydrogenase / glutarate-semialdehyde dehydrogenase: XB05_07230.
Succinate semialdehyde => Succinate. Succinate semialdehyde + NADP+ + H2O <=> Succinate + NADPH + H+ (R00714, EC 1.2.1.16, 1.2.1.79). Catalysed by succinate-semialdehyde dehydrogenase / glutarate-semialdehyde dehydrogenase: XB05_07230.
Nicotinate D-ribonucleotide <=> Nicotinate. Nicotinate D-ribonucleotide + Diphosphate + ADP + Orthophosphate <=> Nicotinate + 5-Phospho-alpha-D-ribose 1-diphosphate + ATP + H2O + H+ (R01724, EC 6.3.4.21). Catalysed by nicotinate phosphoribosyltransferase: XB05_12450.
Nicotinate D-ribonucleotide => Nicotinate D-ribonucleoside. Nicotinate D-ribonucleotide + H2O <=> Nicotinate D-ribonucleoside + Orthophosphate (R03346, EC 3.1.3.5). Catalysed by 5'-nucleotidase: XB05_03090; 5'/3'-nucleotidase: XB05_03680.
Deamino-NAD+ => Nicotinate D-ribonucleotide. Deamino-NAD+ + H2O <=> AMP + Nicotinate D-ribonucleotide (R03004, EC 3.6.1.22, 3.6.1.9). Catalysed by NAD+ diphosphatase: XB05_19560; nucleoside triphosphate diphosphatase: XB05_09995.
NAD+ => Nicotinamide D-ribonucleotide. NAD+ + H2O <=> AMP + Nicotinamide D-ribonucleotide (R00103, EC 3.6.1.22, 3.6.1.9). Catalysed by NAD+ diphosphatase: XB05_19560; nucleoside triphosphate diphosphatase: XB05_09995.
Nicotinamide D-ribonucleotide <=> NAD+. ATP + Nicotinamide D-ribonucleotide <=> Diphosphate + NAD+ (R00137, EC 2.7.7.1, 2.7.7.18). Catalysed by nicotinate-nucleotide adenylyltransferase: XB05_08720; bifunctional NMN adenylyltransferase/nudix hydrolase: XB05_20415.
NAD+ => NADP+. ATP + NAD+ <=> ADP + NADP+ (R00104, EC 2.7.1.23). Catalysed by NAD+ kinase: ppnK (XB05_03085).
NAD+ <=> NADP+. NADPH + NAD+ + H+ <=> NADP+ + NADH + H+ (R13176, EC 7.1.1.1). Catalysed by proton-translocating NAD(P)+ transhydrogenase subunit alpha: XB05_21440, XB05_21460; proton-translocating NAD(P)+ transhydrogenase subunit beta: XB05_21465.
Nicotinamide D-ribonucleotide <=> Nicotinamide. Nicotinamide D-ribonucleotide + Diphosphate <=> Nicotinamide + 5-Phospho-alpha-D-ribose 1-diphosphate (R01271, EC 2.4.2.12). Catalysed by nicotinamide phosphoribosyltransferase: XB05_20410.
Nicotinamide D-ribonucleotide => Nicotinate D-ribonucleotide. Nicotinamide D-ribonucleotide + H2O <=> Nicotinate D-ribonucleotide + Ammonia (R02322, EC 3.5.1.42). Catalysed by nicotinamide-nucleotide amidase: XB05_03740.
Nicotinamide D-ribonucleotide => Nicotinamide-beta-riboside. Nicotinamide D-ribonucleotide + H2O <=> Nicotinamide-beta-riboside + Orthophosphate (R02323, EC 3.1.3.5). Catalysed by 5'-nucleotidase: XB05_03090; 5'/3'-nucleotidase: XB05_03680.
